"γ-glutamyl cycle"

Organism: Manihot esculenta
Source: CassavaCyc table of unknown date (computationally predicted pathway/genome database)

Reactions in order:
1. L-cysteinylglycine + H2O => L-cysteine + glycine (EC 3.4.13.18; RXN-6622)
   no enzyme is linked to this step in the database
   follows step 5
2. 5-oxo-L-proline + 2 H2O + ATP => H+ + L-glutamate + phosphate + ADP (EC 3.5.2.9; 5-OXOPROLINASE-ATP-HYDROLYSING-RXN)
   enzyme: 5-oxoprolinase, encoded by Manes.11G123000
   follows step 6
[glutathione biosynthesis]
3. L-glutamate + L-cysteine + ATP => γ-L-glutamyl-L-cysteine + ADP + phosphate + H+ (EC 6.3.2.2; GLUTCYSLIG-RXN)
   enzyme: "glutamate—cysteine ligase", encoded by Manes.01G061500, Manes.02G022200
4. glycine + γ-L-glutamyl-L-cysteine + ATP => glutathione + ADP + phosphate + H+ (EC 6.3.2.3; GLUTATHIONE-SYN-RXN)
   enzyme: glutathione synthetase, encoded by Manes.08G123500, Manes.09G162900
5. glutathione + a proteinogenic amino acid => an α-(γ-L-glutamyl)-L-amino acid + L-cysteinylglycine (EC 2.3.2.2; RXN-6601)
   no enzyme is linked to this step in the database
6. an α-(γ-L-glutamyl)-L-amino acid => an L-amino acid + 5-oxo-L-proline (EC 4.3.2.9; GAMMA-GLUTAMYLCYCLOTRANSFERASE-RXN)
   enzyme: "γ-glutamyl cyclotransferase", encoded by Manes.09G129000

Genes (6): Manes.11G123000, Manes.01G061500, Manes.02G022200, Manes.08G123500, Manes.09G162900, Manes.09G129000

Identifier: PWY-4041
Synonyms: glutathione metabolism
Pathway class: Reductant Biosynthesis
Sub-pathways: glutathione biosynthesis
Evidence in the reference record: computational

Summary (from the reference record of this pathway):
General background: The γ-glutamyl cycle has long been regarded as a glutathione-dependent amino acid transport system across membranes into cells such as L-cysteine, L-methionine, and L-glutamine [PMID 5274454]. Others have considered the cycle as a producer of extracellular signals, i.e. gamma-glutamyl amino acids, that are converted, for example to 5-oxoproline, which activates uptake and/or metabolism of amino acids [PMID 2575355]. In either case it has been demonstrated that the γ-glutamyl cycle links the intracellular glutathione biosynthesis and the consumption of glutathione, which represents the major thiol and reductant in eukaryotic organisms. About the pathway: The first step in the cycle comprises the formation of γ-glutamyl amino acids by cleaving the γ-peptide bond between glutamate and cysteine. The enzyme(s), i.e. γ-glutamyltransferase (GGT - syn. γ-glutamyl transpeptidase, EC 2.3.2.2) has been identified and partially characterized in Arabidopsis thaliana. It has been shown that the two identified genes encoding GGT are differentially expressed indicating variant functions in special tissues [PMID 17316175]. The following steps catalyzed by γ-glutamylcyclotransferase and 5-oxoprolinase producing 5-oxoproline and L-glutamate, respectively. Those enzymes have not yet been characterized in Arabidopsis, but have been shown to be present in plants [PMID 9601076] [PMID 7445678] [PMID 16660609] [PMID 11302195]. The final steps to close the cycle are carried out by glutamate-cysteine ligase and glutathione-synthase. The formation of the amide linkage between cycsteine and glutamate is catalyzed by the glutamate-cysteine ligase; the reaction has been regarded as rate-limiting step in the formation of glutathione and was characterized in Arabidopsis thaliana [PMID 1112810] [PMID 7937837]. Glutathione synthetase is a physiological dimer and catalyzes the ATP-dependent conversion of L-γ-glutamylcysteine to glutathione. The enzyme has been found and characterized in Arabidopsis confirming its molecular function by recombinant expressed protein and functional complementation of glutathione synthase deficient heterologous organisms [PMID 8612643] [PMID 8914526] [PMID 15302873].
